Organism: Maridesulfovibrio gilichinskyi. Proteins placed by automatic annotation (unreviewed entries).

Sub-pathway: L-homocysteine from S-adenosyl-L-homocysteine
Step 1 of 1: adenosylhomocysteinase (EC 3.13.2.1). Genes: ahcY (SAMN06295933_2058, A0A1X7DM75)
  S-adenosyl-L-homocysteine + H2O = L-homocysteine + adenosine [RHEA:21708]

Pathway: L-homocysteine biosynthesis (amino-acid biosynthesis) in Maridesulfovibrio gilichinskyi.
